Selenocompound metabolism - Lysobacter yananisis
KEGG pathway lya00450
Organism: Lysobacter yananisis (Prokaryotes > Bacteria > other Gammaproteobacteria > Lysobacter)
Projected from a reference pathway through KEGG orthologs, so not all of it need apply to this organism.
Class: Metabolism > Metabolism of other amino acids

## Reactions
  L-Selenocysteine => L-Alanine + Hydrogen selenide. L-Selenocysteine + Reduced acceptor <=> Hydrogen selenide + L-Alanine + Acceptor (R03599, EC 4.4.1.16). Catalysed by cysteine desulfurase / selenocysteine lyase: RDV84_00495.
  Selenate => Adenylyl selenate. ATP + Selenate <=> Diphosphate + Adenylyl selenate (R04929, EC 2.7.7.4). Catalysed by bifunctional enzyme CysN/CysC: cysN (RDV84_00580); sulfate adenylyltransferase subunit 2: cysD (RDV84_00585).
  Se-Methyl-L-selenocysteine => Methaneselenol. Se-Methyl-L-selenocysteine + H2O <=> Pyruvate + Ammonia + Methaneselenol (R09366, EC 4.4.1.1). Catalysed by cystathionine gamma-lyase: RDV84_11785.
  L-Selenocysteine => L-Selenocystathionine. O-Phosphorylhomoserine + L-Selenocysteine <=> L-Selenocystathionine + Orthophosphate (R04944, EC 2.5.1.48). Catalysed by cystathionine gamma-synthase: RDV84_01080.
  L-Selenocystathionine => Selenohomocysteine. L-Selenocystathionine + H2O <=> Selenohomocysteine + Ammonia + Pyruvate (R04941, EC 4.4.1.13). Catalysed by cysteine-S-conjugate beta-lyase: RDV84_03320.
  Selenohomocysteine => L-Selenomethionine. Selenohomocysteine + 5-Methyltetrahydropteroyltri-L-glutamate <=> L-Selenomethionine + Tetrahydropteroyltri-L-glutamate (R09365, EC 2.1.1.13, 2.1.1.14). Catalysed by 5-methyltetrahydrofolate--homocysteine methyltransferase: metH (RDV84_18895), RDV84_18900; 5-methyltetrahydropteroyltriglutamate--homocysteine methyltransferase: metE (RDV84_01785).
  L-Selenomethionine => Methaneselenol. L-Selenomethionine + H2O <=> Methaneselenol + Ammonia + 2-Oxobutanoate (R04770, EC 4.4.1.1). Catalysed by cystathionine gamma-lyase: RDV84_11785.
  L-Selenomethionine => Selenomethionyl-tRNA(Met). ATP + L-Selenomethionine + tRNA(Met) <=> AMP + Diphosphate + Selenomethionyl-tRNA(Met) (R04773, EC 6.1.1.10). Catalysed by methionyl-tRNA synthetase: metG (RDV84_16755).
  L-Selenocysteine => L-Selenocystathionine. O-Succinyl-L-homoserine + L-Selenocysteine <=> L-Selenocystathionine + Succinate (R04946, EC 2.5.1.48). Catalysed by cystathionine gamma-synthase: RDV84_01080.
  Selenite => Hydrogen selenide. Hydrogen selenide + 3 NADP+ + 3 H2O <=> Selenite + 3 NADPH + 5 H+ (R03596, EC 1.8.1.9). Catalysed by thioredoxin reductase (NADPH): trxB (RDV84_20685).
  Methylselenic acid => Methaneselenol. 2 NADPH + 2 H+ + Methylselenic acid <=> 2 NADP+ + 2 H2O + Methaneselenol (R09372, EC 1.8.1.9). Catalysed by thioredoxin reductase (NADPH): trxB.
